A KEGG organism pathway
Organism: Thermococcus profundus (Prokaryotes > Archaea > Methanobacteriota > Thermococcus)
Projected from a reference pathway through KEGG orthologs, so not all of it need apply to this organism.

Reactions
* D-Glucose 1-phosphate => dTDP-glucose. dTTP + D-Glucose 1-phosphate <=> Diphosphate + dTDP-glucose (R02328, EC 2.7.7.24). Catalysed by glucose-1-phosphate thymidylyltransferase: A3L09_10080, A3L09_01835; UDP-N-acetylglucosamine diphosphorylase / glucose-1-phosphate thymidylyltransferase / UDP-N-acetylgalactosamine diphosphorylase / glucosamine-1-phosphate N-acetyltransferase / galactosamine-1-phosphate N-acetyltransferase: A3L09_08885.
* dTDP-glucose => dTDP-4-oxo-6-deoxy-D-glucose. dTDP-glucose <=> dTDP-4-oxo-6-deoxy-D-glucose + H2O (R06513, EC 4.2.1.46). Catalysed by dTDP-glucose 4,6-dehydratase: A3L09_10085.

This pathway is Acarbose and validamycin biosynthesis - Thermococcus profundus.
KEGG pathway tprf00525
Class: Metabolism > Biosynthesis of other secondary metabolites
